RNA processing > RNA modification > mRNA methylation > N6-methyladenosine demethylation > demethylase (ALKBH9)
Fragaria vesca, MapMan bin assignment (PLAZA 5.0)

Identifier: 16.5.8.3.1
Parent bin: RNA processing > RNA modification > mRNA methylation > N6-methyladenosine demethylation

Genes assigned to this bin (1):
- FvH4_1g11920
